LOC_Os09g16510 targets
Oryza sativa Japonica Group, PlantRegMap

Family: WRKY
Method: promoter motif matches that lie in conserved elements or pass the FunTFBS conservation filter

Targets with a functional binding site (FunTFBS) (20):
LOC_Os12g32250, LOC_Os05g44990, LOC_Os01g59750, LOC_Os12g37510, LOC_Os02g35210, LOC_Os05g18940, LOC_Os04g52780, LOC_Os03g09970, LOC_Os05g43590, LOC_Os10g30090, LOC_Os05g29790, LOC_Os01g62490, LOC_Os02g55530, LOC_Os04g30030, LOC_Os05g03590, LOC_Os02g04620, LOC_Os11g04840, LOC_Os04g08290, LOC_Os02g18030, LOC_Os03g33012

Targets with a motif in a conserved element (55):
LOC_Os01g66030, LOC_Os12g13230, LOC_Os07g17400, LOC_Os01g36820, LOC_Os11g10940, LOC_Os03g32450, LOC_Os01g59050, LOC_Os02g02530, LOC_Os03g54980, LOC_Os03g47420, LOC_Os01g29280, LOC_Os03g55890, LOC_Os05g39790, LOC_Os01g49370, LOC_Os05g19600, LOC_Os01g27130, LOC_Os09g37710, LOC_Os02g01890, LOC_Os08g05590, LOC_Os03g63050, LOC_Os06g18000, LOC_Os06g13090, LOC_Os07g38120, LOC_Os03g26930, LOC_Os01g66040,
LOC_Os05g02390, LOC_Os07g46780, LOC_Os08g05700, LOC_Os08g32170, LOC_Os10g39020, LOC_Os01g27620, LOC_Os07g02600, LOC_Os03g56420, LOC_Os07g35510, LOC_Os05g22680, LOC_Os06g41990, LOC_Os06g33370, LOC_Os04g17980, LOC_Os03g49310, LOC_Os11g39830, LOC_Os09g23810, LOC_Os03g61310, LOC_Os06g37590, LOC_Os11g01250, LOC_Os02g34120, LOC_Os06g36270, LOC_Os12g44020, LOC_Os07g17170, LOC_Os03g58420, LOC_Os01g55500,
LOC_Os12g27480, LOC_Os02g36264, LOC_Os02g04530, LOC_Os01g67054, ChrUn.fgenesh.gene.93
